Pentose phosphate pathway in Amycolatopsis panacis

Class: Carbohydrate degradation. Proteins placed by automatic annotation (unreviewed entries).

Sub-pathway: D-glyceraldehyde 3-phosphate and beta-D-fructose 6-phosphate from D-ribose 5-phosphate and D-xylulose 5-phosphate (non-oxidative stage)
Step 2 of 3: transaldolase (EC 2.2.1.2). Genes: tal (D5S19_23660, A0A419HWK3)
  D-sedoheptulose 7-phosphate + D-glyceraldehyde 3-phosphate = D-erythrose 4-phosphate + beta-D-fructose 6-phosphate [RHEA:17053]

Sub-pathway: D-ribulose 5-phosphate from D-glucose 6-phosphate (oxidative stage)
Step 1 of 3: glucose-6-phosphate dehydrogenase (NADP(+)) (EC 1.1.1.49); glucose-6-phosphate dehydrogenase [NAD(P)(+)] (EC 1.1.1.363). Genes: zwf (D5S19_23650, A0A419HWH0)
  D-glucose 6-phosphate + NADP(+) = 6-phospho-D-glucono-1,5-lactone + NADPH + H(+) [RHEA:15841]
Step 2 of 3: 6-phosphogluconolactonase (EC 3.1.1.31). Genes: pgl (D5S19_23640, A0A419HWK2)
  6-phospho-D-glucono-1,5-lactone + H2O = 6-phospho-D-gluconate + H(+) [RHEA:12556]
Step 3 of 3: phosphogluconate dehydrogenase (NADP(+)-dependent, decarboxylating) (EC 1.1.1.44). Genes: gndA (D5S19_20050, A0A419I1F5)
  6-phospho-D-gluconate + NADP(+) = D-ribulose 5-phosphate + CO2 + NADPH [RHEA:10116]
